A KEGG organism pathway
Organism: Metapseudomonas lalkuanensis (Prokaryotes > Bacteria > other Gammaproteobacteria > Metapseudomonas)
Genes are placed on KEGG's reference pathway by orthology. The organism may not use every step.

## Reactions
- Penicillin => 6-Aminopenicillanate. Penicillin + H2O <=> Carboxylate + 6-Aminopenicillanate (R02170, EC 3.5.1.11). Catalysed by penicillin G amidase: FXN65_01445.

## Other genes on the map
- FXN65_08835: peptidase C45 [K19200]

The pathway described above: Penicillin and cephalosporin biosynthesis - Metapseudomonas lalkuanensis
KEGG pathway plal00311
Class: Metabolism > Biosynthesis of other secondary metabolites
